Malonyl-CoA biosynthesis in Paracoccus suum

Class: Lipid metabolism. Proteins placed by automatic annotation (unreviewed entries).

Sub-pathway: malonyl-CoA from acetyl-CoA
Step 1 of 1: biotin carboxylase (EC 6.3.4.14). Genes: accC (DRW48_02255, A0A344PH12)
  N(6)-biotinyl-L-lysyl-[protein] + hydrogencarbonate + ATP = N(6)-carboxybiotinyl-L-lysyl-[protein] + ADP + phosphate + H(+) [RHEA:13501]
Step 1 of 1: acetyl-CoA carboxytransferase (EC 2.1.3.15). Genes: accD (DRW48_01710, A0A344PGS7), accA (DRW48_02950, A0A344PHD2)
  N(6)-carboxybiotinyl-L-lysyl-[protein] + acetyl-CoA = N(6)-biotinyl-L-lysyl-[protein] + malonyl-CoA [RHEA:54728]
